A KEGG organism pathway
Organism: Puma concolor (puma) (Eukaryotes > Animals > Mammals > Carnivora)
The steps and any description are KEGG's general ones. This genome's genes are matched to them by orthology.

[Interactions and regulation (reference wiring, genes placed by orthology)]
* TSHB/CGA activates TSHR.
* TSHR activates GNAS/112869430 [GNAS] and 112868673 [GNAQ].
* 112868673 [GNAQ] activates PLCB3 group (PLCB3, PLCB2, PLCB4, PLCB1).
* PLCB3 group activates Diacylglycerol and D-myo-Inositol 1,4,5-trisphosphate.
* D-myo-Inositol 1,4,5-trisphosphate activates ITPR1/ITPR2/ITPR3.
* Diacylglycerol activates PRKCA/PRKCB/PRKCG.
* PRKCA/PRKCB/PRKCG activates PAX8 and CREB1 group (CREB1, ATF2, ATF4, CREB3L4, CREB3L3, CREB3L1, CREB3L2, CREB3, CREB5, ATF6B).
* CREB1 group induces expression of TG.
* PAX8 induces expression of TG.
* GNAS/112869430 [GNAS] activates ADCY1 group (ADCY1, ADCY2, ADCY3, ADCY4, ADCY5, ADCY6, ADCY7, ADCY8, ADCY9).
* ADCY1 group activates 3',5'-Cyclic AMP.
* 3',5'-Cyclic AMP activates PRKACA/PRKACB.
* PRKACA/PRKACB activates PAX8 and CREB1 group.
* DUOXA2 activates DUOX1/DUOX2.
* 3-Iodo-L-tyrosine binds TG.
* 3,5-Diiodo-L-tyrosine binds TG.
* Triiodothyronine binds TG.
* Thyroxine binds TG.
* LRP2 binds TG.

[Genes]
* GSR (112869858): glutathione reductase (NADPH) [K00383; EC 1.8.1.7]
* TPO (112864369): LOW QUALITY PROTEIN: thyroid peroxidase [K00431; EC 1.11.1.8]
* GPX7 (112848537): glutathione peroxidase 7 [K00432; EC 1.11.1.9]
* GPX1 (112853045): glutathione peroxidase 1 isoform X1 [K00432; EC 1.11.1.9]
* 112853501: glutathione peroxidase [K00432; EC 1.11.1.9]
* GPX6 (112853503): glutathione peroxidase [K00432; EC 1.11.1.9]
* GPX2 (112855390): glutathione peroxidase 2 [K00432; EC 1.11.1.9]
* GPX8 (112860335): probable glutathione peroxidase 8 isoform X1 [K00432; EC 1.11.1.9]
* GPX3 (112860497): glutathione peroxidase 3 [K00432; EC 1.11.1.9]
* FXYD2 (112865974): sodium/potassium-transporting ATPase subunit gamma [K01538]
* ATP1A3 (112851334): sodium/potassium-transporting ATPase subunit alpha-3 [K01539; EC 7.2.2.13]
* 112851639: sodium/potassium-transporting ATPase subunit alpha-4-like [K01539; EC 7.2.2.13]
* ATP1A2 (112851640): sodium/potassium-transporting ATPase subunit alpha-2 [K01539; EC 7.2.2.13]
* ATP1A1 (112865028): sodium/potassium-transporting ATPase subunit alpha-1 [K01539; EC 7.2.2.13]
* ATP1B3 (112849487): sodium\/potassium-transporting ATPase subunit beta-3 [K01540]
* ATP1B2 (112857117): sodium\/potassium-transporting ATPase subunit beta-2 [K01540]
* ATP1B1 (112863112): sodium\/potassium-transporting ATPase subunit beta-1 [K01540]
* ATP1B4 (112871024): protein ATP1B4 [K01540]
* PRKCA (112864470): LOW QUALITY PROTEIN: protein kinase C alpha type [K02677; EC 2.7.11.13]
* TSHR (112855173): thyrotropin receptor [K04249]
* PRKACA (112852313): cAMP-dependent protein kinase catalytic subunit alpha [K04345; EC 2.7.11.11]
* PRKACB (112871920): cAMP-dependent protein kinase catalytic subunit beta isoform X1 [K04345; EC 2.7.11.11]
* ATF4 (112863930): cyclic AMP-dependent transcription factor ATF-4 [K04374]
* ATF2 (112848765): cyclic AMP-dependent transcription factor ATF-2 isoform X1 [K04450]
* GNAS (112869078): guanine nucleotide-binding protein G(s) subunit alpha-like [K04632]
* 112869430: neuroendocrine secretory protein 55 [K04632]
* 112868673: guanine nucleotide-binding protein G(q) subunit alpha isoform X1 [K04634]
* ITPR1 (112858201): inositol 1,4,5-trisphosphate receptor type 1 isoform X1 [K04958]
* ITPR2 (112867360): inositol 1,4,5-trisphosphate receptor type 2 [K04959]
* ITPR3 (112862849): inositol 1,4,5-trisphosphate receptor type 3 [K04960]
* TSHB (112848756): thyrotropin subunit beta [K05251]
* PLCB3 (112851908): LOW QUALITY PROTEIN: 1-phosphatidylinositol 4,5-bisphosphate phosphodiesterase beta-3 [K05858; EC 3.1.4.11]
* PLCB2 (112855622): 1-phosphatidylinositol 4,5-bisphosphate phosphodiesterase beta-2 [K05858; EC 3.1.4.11]
* PLCB4 (112869362): 1-phosphatidylinositol 4,5-bisphosphate phosphodiesterase beta-4 [K05858; EC 3.1.4.11]
* PLCB1 (112869587): 1-phosphatidylinositol 4,5-bisphosphate phosphodiesterase beta-1 [K05858; EC 3.1.4.11]
* CREB1 (112848555): cyclic AMP-responsive element-binding protein 1 isoform X1 [K05870]
* LRP2 (112868667): low density lipoprotein-related protein 2 [K06233]
* ADCY1 (112859788): adenylate cyclase type 1 [K08041; EC 4.6.1.1]
* ADCY2 (112860207): adenylate cyclase type 2 [K08042; EC 4.6.1.1]
* ADCY3 (112864041): adenylate cyclase type 3 isoform X1 [K08043; EC 4.6.1.1]
* ADCY4 (112855238): adenylate cyclase type 4 [K08044; EC 4.6.1.1]
* ADCY5 (112849881): adenylate cyclase type 5 [K08045; EC 4.6.1.1]
* ADCY6 (112867731): adenylate cyclase type 6 [K08046; EC 4.6.1.1]
* ADCY7 (112857348): adenylate cyclase type 7 [K08047; EC 4.6.1.1]
* ADCY8 (112859389): adenylate cyclase type 8 [K08048; EC 4.6.1.1]
* ADCY9 (112853291): adenylate cyclase type 9 [K08049; EC 4.6.1.1]
* CANX (112861376): calnexin isoform X1 [K08054]
* CGA (112862269): glycoprotein hormones alpha chain [K08522]
* CREB5 (112866756): cyclic AMP-responsive element-binding protein 5 [K09047]
* CREB3L4 (112851773): cyclic AMP-responsive element-binding protein 3-like protein 4 isoform X1 [K09048]
* CREB3L3 (112852536): cyclic AMP-responsive element-binding protein 3-like protein 3 isoform X1 [K09048]
* CREB3L1 (112865439): cyclic AMP-responsive element-binding protein 3-like protein 1 [K09048]
* CREB3L2 (112866754): cyclic AMP-responsive element-binding protein 3-like protein 2 [K09048]
* CREB3 (112871786): LOW QUALITY PROTEIN: cyclic AMP-responsive element-binding protein 3 [K09048]
* ATF6B (112853637): cyclic AMP-dependent transcription factor ATF-6 beta isoform X1 [K09049]
* PAX8 (112864163): paired box protein Pax-8 [K09293]
* NKX2-1 (112855731): thyroid transcription factor 1 [K09342]
* HSP90B1 (112863931): endoplasmin [K09487]
* HSPA5 (112850502): endoplasmic reticulum chaperone BiP [K09490; EC 5.6.1.10]
* PDIA4 (112866487): LOW QUALITY PROTEIN: protein disulfide-isomerase A4 [K09582; EC 5.3.4.1]
* TG (112859728): thyroglobulin [K10809]
* DUOX1 (112855594): dual oxidase [K13411; EC 1.6.3.1, 1.11.1.-]
* DUOX2 (112855595): dual oxidase [K13411; EC 1.6.3.1, 1.11.1.-]
* SLC26A4 (112866771): pendrin [K14702]
* ALB (112858301): serum albumin [K16141]
* IYD (112862424): iodotyrosine deiodinase [K17231; EC 1.21.1.1]
* DUOXA2 (112855138): dual oxidase maturation factor 2 [K17232]
* PRKCB (112853117): protein kinase C beta type [K19662; EC 2.7.11.13]
* PRKCG (112850908): protein kinase C gamma type [K19663; EC 2.7.11.13]
* TTR (112868386): transthyretin [K20731]

Name of this pathway: Thyroid hormone synthesis - Puma concolor (puma)
KEGG pathway pcoo04918
Class: Organismal Systems > Endocrine system
